Protein pupylation in Streptomyces roseus

Class: Protein modification. Proteins placed by automatic annotation (unreviewed entries).

Other members. Genes: pafA (ACS04_14320, A0A0J6XM15)
